Organism: Salvia bowleyana
Source: MapMan bin assignment (PLAZA 5.0)

Genes assigned to this bin (2):
- SalBow2G1759
- SalBow7G0662

MapMan bin: Multi-process regulation > phosphatidylinositol and inositol phosphate system > biosynthesis > inositol phosphate kinase activities > inositol pentakisphosphate kinase (IPK1)
Identifier: 27.5.1.5.1
Parent bin: Multi-process regulation > phosphatidylinositol and inositol phosphate system > biosynthesis > inositol phosphate kinase activities
